TRNA-queuosine biosynthesis in Yersinia pseudotuberculosis IP 32953

Class: tRNA modification. Proteins placed by automatic annotation (unreviewed entries).

Member: epoxyqueuosine reductase (EC 1.17.99.6). Genes: queG (YPTB0419, Q66FC1)
  epoxyqueuosine(34) in tRNA + AH2 = queuosine(34) in tRNA + A + H2O [RHEA:32159]
